GMP biosynthesis in Aspergillus ellipticus CBS 707.79

Class: Purine metabolism. Proteins placed by automatic annotation (unreviewed entries).

Sub-pathway: GMP from XMP (L-Gln route)
Step 1 of 1: GMP synthase (glutamine-hydrolyzing) (EC 6.3.5.2). Genes: BO71DRAFT_387138 (A0A319D108)
  XMP + L-glutamine + ATP + H2O = GMP + L-glutamate + AMP + diphosphate + 2 H(+) [RHEA:11680]
